Hopanoid biosynthesis in Silvibacterium dinghuense

Class: Secondary metabolite biosynthesis. Proteins placed by automatic annotation (unreviewed entries).

Other members. Genes: shc (ESZ00_12320, A0A4V1NVD2)
